Galactose metabolism in Blastopirellula retiformator

Class: Carbohydrate metabolism. Proteins placed by automatic annotation (unreviewed entries).

Member: UDP-glucose 4-epimerase (EC 5.1.3.2). Genes: galE_1 (Enr8_36830, A0A5C5V155)
  UDP-alpha-D-glucose = UDP-alpha-D-galactose [RHEA:22168]
